Pathway: C5-Branched dibasic acid metabolism - Lawsonibacter asaccharolyticus
KEGG pathway lasa00660
Organism: Lawsonibacter asaccharolyticus (Prokaryotes > Bacteria > Clostridia > Lawsonibacter)
Derived from the reference map by orthology, which does not show that the pathway is active here.
Class: Metabolism > Carbohydrate metabolism

[Isoleucine biosynthesis, pyruvate => 2-oxobutanoate (module M00535, partly present)]
Step 1: Pyruvate => (R)-2-Methylmalate. Reaction R07399. No gene is listed for this step.
Step 2: (R)-2-Methylmalate <=> 2-Methylmaleate. (R)-2-Methylmalate <=> 2-Methylmaleate + H2O (R03896, EC 4.2.1.35). Catalysed by 3-isopropylmalate/(R)-2-methylmalate dehydratase large subunit: leuC (L9O85_07320); 3-isopropylmalate/(R)-2-methylmalate dehydratase small subunit: L9O85_07325.
Step 3: 2-Methylmaleate <=> D-erythro-3-Methylmalate. 2-Methylmaleate + H2O <=> D-erythro-3-Methylmalate (R03898, EC 4.2.1.35). Catalysed by 3-isopropylmalate/(R)-2-methylmalate dehydratase large subunit: leuC; 3-isopropylmalate/(R)-2-methylmalate dehydratase small subunit: L9O85_07325.
Step 4: D-erythro-3-Methylmalate <=> 2-Oxobutanoate. 2-Oxobutanoate + CO2 + NADH + H+ <=> D-erythro-3-Methylmalate + NAD+ (R00994, EC 1.1.1.85). Catalysed by 3-isopropylmalate dehydrogenase: leuB (L9O85_07330).

[Further reactions]
* Pyruvate => (S)-2-Acetolactate. (S)-2-Acetolactate + CO2 <=> 2 Pyruvate (R00226, EC 2.2.1.6). Catalysed by acetolactate synthase I/II/III large subunit: ilvB (L9O85_01630), ilvB (L9O85_01640), L9O85_05315, L9O85_13280; acetolactate synthase I/III small subunit: ilvN (L9O85_01625), ilvN (L9O85_01635).
